Organism: Mus musculus (translated from human by orthology)
Evidence: text mining, prediction, high-throughput screens or automatic expansion of pathway diagrams; not curated as such by hand

Text-mined or predicted regulation:
Phosphorylation at Ser510 by Atm [KEA; PMID 17570479]; Prkdc [KEA; PMID 17570479]

Target: Cacnb2
Identifier: Q8CC27
Protein name: Voltage-dependent L-type calcium channel subunit beta-2